Spermidine biosynthesis in Ramlibacter humi

Class: Amine and polyamine biosynthesis. Proteins placed by automatic annotation (unreviewed entries).

Sub-pathway: spermidine from putrescine
Step 1 of 1: spermidine synthase (EC 2.5.1.16). Genes: speE (EZ216_11345, A0A4Z0BSR9)
  S-adenosyl 3-(methylsulfanyl)propylamine + putrescine = S-methyl-5'-thioadenosine + spermidine + H(+) [RHEA:12721]
